Lysine metabolism in Thioflexothrix psekupsii D3
Subsystem of EMBL GEMs Thioflexothrix psekupsii D3, a genome-scale metabolic model of Thioflexothrix psekupsii D3. It holds 6 reactions and 3 genes.
The model file names no subsystems; reactions are grouped by the subsystem or pathway that their identifiers have in BiGG, VMH, KEGG or MetaCyc, so a group may be only a fragment of its pathway.

1. Lysine oxygenase (LYSMO), EC 1.13.12.2
   L-Lysine + O2 => CO2 + H+ + H2O + 5-Aminopentanamide  (cytosol)

2. APENTAMAH, EC 3.5.1.30
   H2O + 5-Aminopentanamide => 5-Aminopentanoate + Ammonia  (cytosol)

3. 5-aminopentanoate:2-oxoglutarate aminotransferase (APTNAT), EC 2.6.1.48
   2-Oxoglutarate + 5-Aminopentanoate <=> L-Glutamate + 5-Oxopentanoate  (cytosol)

4. Glutarate-semialdehyde:NAD+ oxidoreductase (OXPTNDH), EC 1.2.1.20
   H2O + NAD+ + 5-Oxopentanoate => 2 H+ + NADH + Glutarate  (cytosol)
   Genes: WP_086487661.1 or WP_086488556.1

5. Glutaryl-CoA synthetase (GLCOAS), EC 6.2.1.6
   ATP + CoA + Glutarate => ADP + Phosphate + Glutaryl-CoA  (cytosol)
   Genes: WP_086487002.1

6. Glutaryl-CoA dehydrogenase (citosol) (GLUTCOADHc), EC 1.3.99.7
   FAD + H+ + Glutaryl-CoA => Crotonoyl-CoA + CO2 + FADH2  (cytosol)

Genes: WP_086487002.1, WP_086487661.1, WP_086488556.1